Path2Models BMID000000140652: Cysteine and methionine metabolism
Organism: Dickeya zeae (strain Ech1591)
46 reactions and 65 genes.
The model assigns no subsystems; reactions are grouped by the KEGG pathway of their KEGG reaction, so a group may be only a fragment of its pathway. Arrows are two-way because the pipeline did not curate directions.

- ATP + L-aspartate(1-) <=> 4-phosphonato-L-aspartic acid(2-) + ADP in the intracellular. ATP:L-aspartate 4-phosphotransferase (EC 2.7.2.4), encoded by DD1591_RS00605 [Dd1591_0121] or lysC [Dd1591_0372] or thrA [Dd1591_0533] or MetaCyc_GJ85_121_MONOMER or MetaCyc_GJ85_388_MONOMER or MetaCyc_GJ85_552_MONOMER. KEGG R00480.
- H(+) + 4-phosphonato-L-aspartic acid(2-) + NADPH <=> L-aspartate 4-semialdehyde + NADP(+) + phosphate in the intracellular. L-Aspartate-4-semialdehyde:NADP+ oxidoreductase (phosphorylating) (EC 1.2.1.11), encoded by asd [Dd1591_0219] or MetaCyc_GJ85_230_MONOMER or MetaCyc_GJ85_1412_MONOMER. KEGG R02291.
- H(+) + NADH(2-) + L-aspartate 4-semialdehyde <=> L-homoserine zwitterion + NAD(+) in the intracellular. L-Homoserine:NAD+ oxidoreductase (EC 1.1.1.3), encoded by DD1591_RS00605 [Dd1591_0121] or thrA [Dd1591_0533]. KEGG R01773.
- H(+) + L-aspartate 4-semialdehyde + NADPH <=> L-homoserine zwitterion + NADP(+) in the intracellular. L-homoserine:NADP+ oxidoreductase (EC 1.1.1.3), encoded by DD1591_RS00605 [Dd1591_0121] or thrA [Dd1591_0533] or MetaCyc_GJ85_121_MONOMER. KEGG R01775.
- CoA + O-acetyl-L-homoserine zwitterion <=> acetyl-CoA(4-) + L-homoserine zwitterion in the intracellular. Acetyl-CoA:L-homoserine O-acetyltransferase (EC 2.3.1.31), encoded by DD1591_RS18485 [Dd1591_3724]. KEGG R01776.
- CoA + O-acetyl-L-serine zwitterion <=> acetyl-CoA(4-) + L-serine in the intracellular. acetyl-CoA:L-serine O-acetyltransferase (EC 2.3.1.30), encoded by cysE [Dd1591_3938] or MetaCyc_GJ85_4033_MONOMER. KEGG R00586.
- 2-aminoacrylic acid + H2O <=> L-serine in the intracellular. L-Serine hydro-lyase (EC 4.3.1.17), encoded by DD1591_RS06240 [Dd1591_1241] or DD1591_RS09905 [Dd1591_1985]. KEGG R00590.
- H2O + L-cystathionine dizwitterion <=> homocysteine zwitterion + L-serine in the intracellular. L-serine hydro-lyase (adding homocysteine; L-cystathionine-forming) (EC 4.2.1.22), encoded by MetaCyc_GJ85_3339_MONOMER or MetaCyc_GJ85_3348_MONOMER. KEGG R01290.
- L-methionine zwitterion + (6S)-5,6,7,8-tetrahydrofolate <=> homocysteine zwitterion + 5-methyltetrahydrofolate(2-) in the intracellular. 5-Methyltetrahydrofolate:L-homocysteine S-methyltransferase (EC 2.1.1.13, 2.1.1.14), encoded by metH [Dd1591_0369] or DD1591_RS09300 [Dd1591_1862] or DD1591_RS15440 [Dd1591_3103] or metE [Dd1591_3934] or MetaCyc_GJ85_385_MONOMER or MetaCyc_GJ85_3183_MONOMER. KEGG R00946.
- H2O + L-cystathionine dizwitterion <=> homocysteine zwitterion + NH4(+) + pyruvate in the intracellular. L-cystathionine L-homocysteine-lyase (deaminating; pyruvate-forming) (EC 4.4.1.8), encoded by metC [Dd1591_3762] or MetaCyc_GJ85_3844_MONOMER. KEGG R01286.
- homocysteine zwitterion + 5-methyltetrahydropteroyltri-L-glutamate(4-) <=> tetrahydropteroyltri-L-glutamate(4-) + L-methionine zwitterion in the intracellular. 5-Methyltetrahydropteroyltri-L-glutamate:L-homocysteine S-methyltransferase (EC 2.1.1.14), encoded by DD1591_RS09300 [Dd1591_1862] or DD1591_RS15440 [Dd1591_3103] or metE [Dd1591_3934] or metH [Dd1591_0369] or MetaCyc_GJ85_1915_MONOMER or MetaCyc_GJ85_3171_MONOMER or MetaCyc_GJ85_3183_MONOMER or MetaCyc_GJ85_4029_MONOMER. KEGG R04405.
- 4-methylthio-2-oxobutanoate + L-glutamate <=> 2-oxoglutarate + L-methionine zwitterion in the intracellular. R07396 (EC 2.6.1.2, 2.6.1.42, 2.6.1.5, 2.6.1.57, 2.6.1.6, 2.6.1.73), encoded by DD1591_RS03505 [Dd1591_0702]. KEGG R07396.
- 2-oxoglutarate + L-cysteate(1-) <=> 3-sulfonatopyruvate(2-) + L-glutamate in the intracellular. L-cysteate:2-oxoglutarate aminotransferase (EC 2.6.1.1), encoded by DD1591_RS08340 [Dd1591_1664] or DD1591_RS12870 [Dd1591_2591] or MetaCyc_GJ85_2649_MONOMER or MetaCyc_GJ85_1715_MONOMER. KEGG R02433.
- 2-oxoglutarate + 3-sulfino-L-alanine <=> 3-sulfinyl-pyruvate + L-glutamate in the intracellular. 3-sulfino-L-alanine:2-oxoglutarate aminotransferase (EC 2.6.1.-, 2.6.1.1), encoded by DD1591_RS08340 [Dd1591_1664] or DD1591_RS12870 [Dd1591_2591]. KEGG R02619.
- 2-oxoglutarate + L-cysteine zwitterion <=> 3-mercaptopyruvate + L-glutamate in the intracellular. L-Cysteine:2-oxoglutarate aminotransferase (EC 2.6.1.1, 2.6.1.3), encoded by DD1591_RS08340 [Dd1591_1664] or DD1591_RS12870 [Dd1591_2591]. KEGG R00895.
- pyruvate + trioxidosulfanidosulfate(1-) <=> 3-mercaptopyruvate + HSO(3)(-) in the intracellular. 3-Mercaptopyruvate:cyanide sulfurtransferase (EC 2.8.1.2), encoded by sseA [Dd1591_1113]. KEGG R03105.
- 2-oxoglutarate + L-cysteine zwitterion <=> 3-mercaptopyruvate + glutamate(1-) in the intracellular. L-cysteine:2-oxoglutarate aminotransferase (EC 2.6.1.1), encoded by DD1591_RS08340 [Dd1591_1664] or DD1591_RS12870 [Dd1591_2591]. KEGG R00896.
- H(+) + thioredoxin + trioxidosulfanidosulfate(1-) + O-acetyl-L-homoserine zwitterion <=> homocysteine zwitterion + thioredoxin disulfide + acetate + HSO(3)(-) in the intracellular. O-acetyl-L-homoserine acetate-lyase (L-homocysteine forming) (EC 2.5.1.49), encoded by metB [Dd1591_0120] or DD1591_RS05345 [Dd1591_1056]. KEGG R02026.
- acetate + L-cysteine zwitterion <=> O-acetyl-L-serine zwitterion + hydrogen sulfide in the intracellular. O3-acetyl-L-serine:hydrogen-sulfide 2-amino-2-carboxyethyltransferase (EC 2.5.1.47, 2.5.1.49, 2.5.1.65, 4.2.99.8), encoded by DD1591_RS15230 [Dd1591_3061] or cysK [Dd1591_3268] or cysM [Dd1591_3277] or MetaCyc_GJ85_3339_MONOMER or MetaCyc_GJ85_3348_MONOMER. KEGG R00897.
- H(+) + S-sulfo-L-cysteine + acetate <=> trioxidosulfanidosulfate(1-) + O-acetyl-L-serine zwitterion in the intracellular. O3-Acetyl-L-serine acetate-lyase (adding hydrogen sulfide) (EC 2.5.1.47, 2.5.1.48), encoded by cysM [Dd1591_3277] or MetaCyc_GJ85_3339_MONOMER or MetaCyc_GJ85_3348_MONOMER. KEGG R03132.
- O-succinyl-L-homoserinate(1-) + hydrogen sulfide <=> homocysteine zwitterion + succinate(2-) in the intracellular. O4-succinyl-L-homoserine:hydrogen sulfide S-(3-amino-3-carboxypropyl)transferase (EC 2.5.1.-, 2.5.1.48, 4.2.99.9), encoded by metB [Dd1591_0120]. KEGG R01288.
- homocysteine zwitterion + (S)-4,5-dihydroxypentane-2,3-dione <=> S-(5-deoxy-D-ribos-5-yl)-L-homocysteine zwitterion in the intracellular. S-(5-deoxy-D-ribos-5-yl)-L-homocysteine homocysteine-lyase [(4S)-4,5-dihydroxypentan-2,3-dione-forming] (EC 4.4.1.21), encoded by luxS [Dd1591_0988] or MetaCyc_GJ85_1018_MONOMER. KEGG R01291.
- adenine + S-(5-deoxy-D-ribos-5-yl)-L-homocysteine zwitterion <=> S-adenosyl-L-homocysteine + H2O in the intracellular. S-Adenosyl-L-homocysteine homocysteinylribohydrolase (EC 3.2.2.9), encoded by mtnN [Dd1591_1040] or MetaCyc_GJ85_1076_MONOMER. KEGG R00194.
- H(+) + a DNA 5-methylcytosine + S-adenosyl-L-homocysteine <=> DNA-Cytosines + S-adenosyl-L-methionine in the intracellular. S-Adenosyl-L-methionine:DNA (cytosine-5-)-methyltransferase (EC 2.1.1.37), encoded by DD1591_RS02385 [Dd1591_0465] or DD1591_RS07360 [Dd1591_1470] or MetaCyc_GJ85_483_MONOMER or MetaCyc_GJ85_1515_MONOMER. KEGG R04858.
- H(+) + S-adenosyl-L-methionine <=> CO(2) + S-adenosylmethioninaminium in the intracellular. S-adenosyl-L-methionine carboxy-lyase [(5-deoxy-5-adenosyl)(3-aminopropyl)methylsulfonium-forming] (EC 4.1.1.50), encoded by speD [Dd1591_1015] or MetaCyc_GJ85_1051_MONOMER. KEGG R00178.
- H(+) + spermidine(3+) + 5'-S-methyl-5'-thioadenosine <=> putrescine + S-adenosylmethioninaminium in the intracellular. S-adenosylmethioninamine:putrescine 3-aminopropyltransferase (EC 2.5.1.16), encoded by speE [Dd1591_1016] or MetaCyc_GJ85_1052_MONOMER. KEGG R01920.
- H(+) + 5'-S-methyl-5'-thioadenosine + spermine(4+) <=> spermidine(3+) + S-adenosylmethioninaminium in the intracellular. S-adenosylmethioninamine:spermidine 3-aminopropyltransferase (EC 2.5.1.16, 2.5.1.22), encoded by speE [Dd1591_1016] or MetaCyc_GJ85_1052_MONOMER. KEGG R02869.
- H2O + ATP + L-methionine zwitterion <=> diphosphate(3-) + S-adenosyl-L-methionine + phosphate in the intracellular. ATP:L-methionine S-adenosyltransferase (EC 2.5.1.6), encoded by metK [Dd1591_0506] or MetaCyc_GJ85_525_MONOMER. KEGG R00177.
- H(+) + S-adenosyl-L-homocysteine + L-methionine zwitterion <=> homocysteine zwitterion + S-adenosyl-L-methionine in the intracellular. S-Adenosyl-L-methionine:L-homocysteine S-methyltransferase (EC 2.1.1.-, 2.1.1.10), encoded by metH [Dd1591_0369] or DD1591_RS09300 [Dd1591_1862] or DD1591_RS15440 [Dd1591_3103] or metE [Dd1591_3934] or MetaCyc_GJ85_3829_MONOMER. KEGG R00650.
- O-acetyl-L-homoserine zwitterion + hydrogen sulfide <=> homocysteine zwitterion + acetate in the intracellular. O-acetyl-L-homoserine:hydrogen sulfide S-(3-amino-3-carboxypropyl)transferase (EC 2.5.1.49, 4.2.99.10, 4.2.99.8), encoded by DD1591_RS05345 [Dd1591_1056] or metB [Dd1591_0120] or MetaCyc_GJ85_3183_MONOMER or MetaCyc_GJ85_1096_MONOMER. KEGG R01287.
- H(+) + acetate + L-cystathionine dizwitterion <=> L-cysteine zwitterion + O-acetyl-L-homoserine zwitterion in the intracellular. O-Acetyl-L-homoserine succinate-lyase (adding cysteine) (EC 2.5.1.48, 2.5.1.49, 4.2.99.9), encoded by metB [Dd1591_0120]. KEGG R03217.
- H2O + L-cysteine zwitterion <=> H(+) + NH4(+) + pyruvate + hydrogen sulfide in the intracellular. L-Cysteine hydrogen-sulfide-lyase (deaminating; pyruvate-forming) (EC 4.1.99.1, 4.4.1.1, 4.4.1.8), encoded by metC [Dd1591_3762]. KEGG R00782.
- H2O + L-cystine zwitterion <=> NH4(+) + pyruvate + 3-disulfanyl-L-alanine zwitterion in the intracellular. L-Cystine L-Cysteine-lyase (deaminating) (EC 4.4.1.1, 4.4.1.8), encoded by metC [Dd1591_3762]. KEGG R02408.
- H(+) + H2O + O-succinyl-L-homoserinate(1-) <=> 2 H(+) + NH4(+) + 2-oxobutanoate + succinate(2-) in the intracellular. O-Succinyl-L-homoserine succinate-lyase (deaminating; 2-oxobutanoate-forming) (EC 2.5.1.48, 4.2.99.9), encoded by metB [Dd1591_0120] or MetaCyc_GJ85_120_MONOMER. KEGG R00999.
- H2O + L-cystathionine dizwitterion <=> NH4(+) + 2-oxobutanoate + L-cysteine zwitterion in the intracellular. L-cystathionine cysteine-lyase (deaminating; 2-oxobutanoate-forming) (EC 4.4.1.1), encoded by MetaCyc_GJ85_3339_MONOMER. KEGG R01001.
- H(+) + succinate(2-) + L-cystathionine dizwitterion <=> L-cysteine zwitterion + O-succinyl-L-homoserinate(1-) in the intracellular. O-Succinyl-L-homoserine succinate-lyase (adding cysteine) (EC 2.5.1.48, 4.2.99.9), encoded by metB [Dd1591_0120] or MetaCyc_GJ85_120_MONOMER. KEGG R03260.
- CoA + O-succinyl-L-homoserinate(1-) <=> L-homoserine zwitterion + succinyl-CoA(5-) in the intracellular. Succinyl-CoA:L-homoserine O-succinyltransferase (EC 2.3.1.46), encoded by metA [Dd1591_0364]. KEGG R01777.
- H2O + dioxygen + L-methionine zwitterion <=> NH4(+) + hydrogen peroxide + 4-methylthio-2-oxobutanoate in the intracellular. L-Methionine:oxygen oxidoreductase (deaminating) (EC 1.4.3.2), encoded by DD1591_RS03505 [Dd1591_0702]. KEGG R00648.
- H(+) + 4-methylthio-2-oxobutanoate + formate <=> dioxygen + 1,2-dihydroxy-3-keto-5-methylthiopentene in the intracellular. 1,2-dihydroxy-5-(methylthio)pent-1-en-3-one:oxygen oxidoreductase (formate-forming) (EC 1.13.11.54), encoded by DD1591_RS04450 [Dd1591_0887]. KEGG R07364.
- H(+) + dioxygen + 1,2-dihydroxy-3-keto-5-methylthiopentene <=> H(+) + 3-(methylthio)propionate + carbon monoxide(1+) + formate in the intracellular. 1,2-dihydroxy-5-(methylthio)pent-1-en-3-one:oxygen oxidoreductase (formate- and CO-forming) (EC 1.13.11.53), encoded by DD1591_RS04450 [Dd1591_0887]. KEGG R07363.
- H2O + 5-(methylsulfanyl)-2,3-dioxopentyl phosphate(2-) <=> H(+) + 1,2-dihydroxy-3-keto-5-methylthiopentene + phosphate in the intracellular. 2-hydroxy-5-(methylthio)-3-oxopent-1-enyl phosphate phosphohydrolase (EC 3.1.3.77, 3.1.3.87), encoded by mtnC [Dd1591_0886] or MetaCyc_GJ85_911_MONOMER. KEGG R07394, R07395.
- homocysteine zwitterion + betaine <=> N,N-dimethylglycine zwitterion + L-methionine zwitterion in the intracellular. Trimethylaminoacetate:L-homosysteine S-methyltransferase (EC 2.1.1.5), encoded by metH [Dd1591_0369] or DD1591_RS09300 [Dd1591_1862] or DD1591_RS15440 [Dd1591_3103] or metE [Dd1591_3934]. KEGG R02821.
- H2O + 5-(methylsulfanyl)-2,3-dioxopentyl phosphate(2-) <=> S-methyl-5-thio-D-ribulose 1-phosphate(2-) in the intracellular. S-methyl-5-thio-D-ribulose-1-phosphate hydro-lyase (EC 4.2.1.109), encoded by DD1591_RS04440 [Dd1591_0885] or MetaCyc_GJ85_910_MONOMER. KEGG R07392.
- S-methyl-5-thio-alpha-D-ribose 1-phosphate(2-) <=> S-methyl-5-thio-D-ribulose 1-phosphate(2-) in the intracellular. 5-Methylthio-5-deoxy-D-ribose-1-phosphate ketol-isomerase (EC 5.3.1.23), encoded by mtnA [Dd1591_0888] or MetaCyc_GJ85_913_MONOMER. KEGG R04420.
- H(+) + S-methyl-5-thio-alpha-D-ribose 1-phosphate(2-) + ADP <=> ATP + 5-S-methyl-5-thio-alpha-D-ribofuranose in the intracellular. ATP:S5-methyl-5-thio-D-ribose 1-phosphotransferase (EC 2.7.1.100), encoded by mtnK [Dd1591_0889] or MetaCyc_GJ85_914_MONOMER. KEGG R04143.
- adenine + 5-S-methyl-5-thio-alpha-D-ribofuranose <=> 5'-S-methyl-5'-thioadenosine + H2O in the intracellular. Methylthioadenosine methylthioribohydrolase (EC 3.2.2.16, 3.2.2.9), encoded by mtnN [Dd1591_1040] or MetaCyc_GJ85_1076_MONOMER. KEGG R01401.